MapMan bin: Multi-process regulation > circadian clock system > regulatory protein (FIO1)
Species: Lotus japonicus
Database: MapMan bin assignment (MapMan store resource 543)
Identifier: 27.1.8
Parent bin: Multi-process regulation > circadian clock system

Genes assigned to this bin (1):
- lotjagi4g1v0020500
